A KEGG organism pathway
Organism: Leguminivora glycinivorella (soybean pod borer) (Eukaryotes > Animals > Insects > Lepidoptera)
Genes are placed on KEGG's reference pathway by orthology. The organism may not use every step.

Reactions:
- Hydrogen selenide => Selenophosphoric acid. ATP + Hydrogen selenide + H2O <=> AMP + Selenophosphoric acid + Orthophosphate (R03595, EC 2.7.9.3). Catalysed by selenide, water dikinase: Sps1 (125234518).
- Selenate => Adenylyl selenate. ATP + Selenate <=> Diphosphate + Adenylyl selenate (R04929, EC 2.7.7.4). Catalysed by 3'-phosphoadenosine 5'-phosphosulfate synthase: Papss (125226467).
- Se-Methyl-L-selenocysteine => Methaneselenol. Se-Methyl-L-selenocysteine + H2O <=> Pyruvate + Ammonia + Methaneselenol (R09366, EC 4.4.1.1, 4.4.1.13). Catalysed by kynurenine---oxoglutarate transaminase / cysteine-S-conjugate beta-lyase / glutamine---phenylpyruvate transaminase: Kyat (125240966); cystathionine gamma-lyase: Cth (125225421).
- Se-Methyl-L-selenocysteine => Methylselenopyruvate. Se-Methyl-L-selenocysteine + 4-Methylthio-2-oxobutanoic acid <=> Methylselenopyruvate + L-Methionine (R09373, EC 2.6.1.-). Catalysed by kynurenine---oxoglutarate transaminase / cysteine-S-conjugate beta-lyase / glutamine---phenylpyruvate transaminase: Kyat.
- L-Selenocystathionine => Selenohomocysteine. L-Selenocystathionine + H2O <=> Selenohomocysteine + Ammonia + Pyruvate (R04941, EC 4.4.1.13). Catalysed by kynurenine---oxoglutarate transaminase / cysteine-S-conjugate beta-lyase / glutamine---phenylpyruvate transaminase: Kyat.
- L-Selenomethionine => Methaneselenol. L-Selenomethionine + H2O <=> Methaneselenol + Ammonia + 2-Oxobutanoate (R04770, EC 4.4.1.1). Catalysed by cystathionine gamma-lyase: Cth.
- L-Selenomethionine => Selenomethionyl-tRNA(Met). ATP + L-Selenomethionine + tRNA(Met) <=> AMP + Diphosphate + Selenomethionyl-tRNA(Met) (R04773, EC 6.1.1.10). Catalysed by methionyl-tRNA synthetase: MetRS-m (125238427), MetRS (125238648).
- Selenite => Hydrogen selenide. Hydrogen selenide + 3 NADP+ + 3 H2O <=> Selenite + 3 NADPH + 5 H+ (R03596, EC 1.8.1.9). Catalysed by thioredoxin reductase (NADPH): Trxr1 (125227816).
- Methylselenic acid => Methaneselenol. 2 NADPH + 2 H+ + Methylselenic acid <=> 2 NADP+ + 2 H2O + Methaneselenol (R09372, EC 1.8.1.9). Catalysed by thioredoxin reductase (NADPH): Trxr1.

Name of this pathway: Selenocompound metabolism - Leguminivora glycinivorella (soybean pod borer)
KEGG pathway lgly00450
Class: Metabolism > Metabolism of other amino acids
